UMP biosynthesis via salvage pathway in Klebsiella aerogenes KCTC 2190

Class: Pyrimidine metabolism. Proteins placed by automatic annotation (unreviewed entries).

Sub-pathway: UMP from uridine
Step 1 of 1: uridine/cytidine kinase (EC 2.7.1.48). Genes: udk (EAE_23570, A0A0H3FYK3)
  uridine + ATP = UMP + ADP + H(+) [RHEA:16825]
  cytidine + ATP = CMP + ADP + H(+) [RHEA:24674]

Sub-pathway: uracil from uridine (phosphorylase route)
Step 1 of 1: uridine phosphorylase (EC 2.4.2.3); pyrimidine-nucleoside phosphorylase (EC 2.4.2.2). Genes: EAE_07985 (A0A0H3FP77)
  uridine + phosphate = alpha-D-ribose 1-phosphate + uracil [RHEA:24388]

Sub-pathway: UMP from uracil
Step 1 of 1: uracil phosphoribosyltransferase (EC 2.4.2.9). Genes: upp (EAE_00575, A0A0H3FIA8)
  UMP + diphosphate = 5-phospho-alpha-D-ribose 1-diphosphate + uracil [RHEA:13017]
